One subsystem of AGORA2 Acinetobacter pittii AP 882, a genome-scale metabolic model of Acinetobacter pittii AP 882, version 2.01: 14 reactions and 8 genes.

1. 1-deoxy-D-xylulose 5-phosphate synthase, EC 4.1.3.37
   Glyceraldehyde 3-phosphate + H+ + Pyruvate -> CO2 + 1-deoxy-D-xylulose 5-phosphate  (cytosol)
   Genes: Acinetobacter_pittii_AP_882__.RAST.CDS.558

2. 1-deoxy-D-xylulose reductoisomerase, reversible, EC 1.1.1.267
   1-deoxy-D-xylulose 5-phosphate + H+ + NADPH <-> 2-C-methyl-D-erythritol 4-phosphate + NADP+  (cytosol)
   Genes: Acinetobacter_pittii_AP_882__.RAST.CDS.3138

3. 2-C-methyl-D-erythritol 4-phosphate cytidylyltransferase, EC 2.7.7.60
   2-C-methyl-D-erythritol 4-phosphate + CTP + H+ -> 4-(cytidine 5-diphospho)-2-C-methyl-D-erythritol + Diphosphate  (cytosol)
   Genes: Acinetobacter_pittii_AP_882__.RAST.CDS.3048

4. 4-(cytidine 5-diphospho)-2-C-methyl-D-erythritol kinase, EC 2.7.1.148
   4-(cytidine 5-diphospho)-2-C-methyl-D-erythritol + ATP -> 2-phospho-4-(cytidine 5-diphospho)-2-C-methyl-D-erythritol + ADP + H+  (cytosol)
   Genes: Acinetobacter_pittii_AP_882__.RAST.CDS.1887

5. 2-C-methyl-D-erythritol 2,4-cyclodiphosphate synthase, EC 4.6.1.12
   2-phospho-4-(cytidine 5-diphospho)-2-C-methyl-D-erythritol -> 2-C-methyl-D-erythritol 2,4-cyclodiphosphate + CMP  (cytosol)
   Genes: Acinetobacter_pittii_AP_882__.RAST.CDS.3150

6. 2C-methyl-D-erythritol 2,4 cyclodiphosphate dehydratase, EC 1.17.7.1
   2-C-methyl-D-erythritol 2,4-cyclodiphosphate + NADH -> 1-hydroxy-2-methyl-2-(E)-butenyl 4-diphosphate + H2O + NAD+  (cytosol)
   Genes: Acinetobacter_pittii_AP_882__.RAST.CDS.1528

7. 1-hydroxy-2-methyl-2-(E)-butenyl 4-diphosphate reductase (dmpp), EC 1.17.1.2
   1-hydroxy-2-methyl-2-(E)-butenyl 4-diphosphate + H+ + NADH -> Dimethylallyl diphosphate + H2O + NAD+  (cytosol)
   Genes: Acinetobacter_pittii_AP_882__.RAST.CDS.623

8. 4-hydroxy-3-methylbut-2-enyl diphosphate reductase (NADP), reversible, EC 1.17.1.2
   1-hydroxy-2-methyl-2-(E)-butenyl 4-diphosphate + H+ + NADPH <-> Dimethylallyl diphosphate + H2O + NADP+  (cytosol)
   Genes: Acinetobacter_pittii_AP_882__.RAST.CDS.623

9. 1-hydroxy-2-methyl-2-(E)-butenyl 4-diphosphate reductase (ipdp), EC 1.17.1.2
   1-hydroxy-2-methyl-2-(E)-butenyl 4-diphosphate + H+ + NADH -> H2O + Isopentenyl diphosphate + NAD+  (cytosol)
   Genes: Acinetobacter_pittii_AP_882__.RAST.CDS.623

10. all-trans-Heptaprenyltransferase, EC 2.5.1.90
   all-trans-Heptaprenyl diphosphate + Isopentenyl diphosphate -> all-trans-Octaprenyl diphosphate + Diphosphate  (cytosol)

11. trans-hexaprenyltranstransferase, EC 2.5.1.30
   all-trans-Hexaprenyl diphosphate + Isopentenyl diphosphate -> all-trans-Heptaprenyl diphosphate + Diphosphate  (cytosol)

12. Hexaprenyl-pyrophosphate-synthase, EC 2.5.1.83
   Farnesyl diphosphate + 3 Isopentenyl diphosphate -> all-trans-Hexaprenyl diphosphate + 3 Diphosphate  (cytosol)

13. isopentenyl-diphosphateNAD(P)+ oxidoreductase, EC 1.17.1.2
   1-hydroxy-2-methyl-2-(E)-butenyl 4-diphosphate + H+ + NADPH -> H2O + Isopentenyl diphosphate + NADP+  (cytosol)
   Genes: Acinetobacter_pittii_AP_882__.RAST.CDS.623

14. solanesyl-diphosphate:4-hydroxybenzoate nonaprenyltransferase
   4-hydroxybenzoate + all-trans-Nonaprenyl diphosphate; solanesyl diphosphate <-> Nonaprenyl-4-hydroxybenzoate + Diphosphate  (cytosol)
   Genes: Acinetobacter_pittii_AP_882__.RAST.CDS.3552

Genes: Acinetobacter_pittii_AP_882__.RAST.CDS.1887, Acinetobacter_pittii_AP_882__.RAST.CDS.623, Acinetobacter_pittii_AP_882__.RAST.CDS.3138, Acinetobacter_pittii_AP_882__.RAST.CDS.558, Acinetobacter_pittii_AP_882__.RAST.CDS.1528, Acinetobacter_pittii_AP_882__.RAST.CDS.3150, Acinetobacter_pittii_AP_882__.RAST.CDS.3048, Acinetobacter_pittii_AP_882__.RAST.CDS.3552

Subsystem: Terpenoid backbone biosynthesis